Organism: Mangrovibacter plantisponsor. Proteins placed by automatic annotation (unreviewed entries).

Member: aconitate hydratase (EC 4.2.1.3); 2-methylisocitrate dehydratase (EC 4.2.1.99). Genes: DES37_10675 (A0A317PZ64)
  citrate = D-threo-isocitrate [RHEA:10336]
  (2S,3R)-3-hydroxybutane-1,2,3-tricarboxylate = 2-methyl-cis-aconitate + H2O [RHEA:17941]

Pathway: propanoate degradation (organic acid metabolism) in Mangrovibacter plantisponsor.
